Alternate Carbon Metabolism in Lactobacillus fuchuensis DSM 14340 JCM 11249
Subsystem of EMBL GEMs Lactobacillus fuchuensis DSM 14340 JCM 11249, a genome-scale metabolic model of Lactobacillus fuchuensis DSM 14340 JCM 11249. It holds 62 reactions and 54 genes.
The model file names no subsystems; reactions are grouped by the subsystem or pathway that their identifiers have in BiGG, VMH, KEGG or MetaCyc, so a group may be only a fragment of its pathway.

reaction | equation | compartment | EC | gene rule | PMID
AB6PGH: Arbutin 6-phosphate glucohydrolase | Arbutin 6-phosphate + H2O → D-Glucose 6-phosphate + Hydroquinone | cytosol | 3.2.1.86 | WP_025083194.1 or AC1U0W_RS01220 or WP_025083588.1 | -
PGMT: Phosphoglucomutase | D-Glucose 1-phosphate ⇌ D-Glucose 6-phosphate | cytosol | 5.4.2.5 | WP_025082531.1 or WP_025082827.1 or glmM or WP_025083654.1 | -
ACNML: N-Acetylneuraminate lyase | N-Acetylneuraminate → N-Acetyl-D-mannosamine + Pyruvate | cytosol | 4.1.3.3 | AC1U0W_RS03885 | -
AMANK: N-acetyl-D-mannosamine kinase | N-Acetyl-D-mannosamine + ATP → N-Acetyl-D-mannosamine 6-phosphate + ADP + H+ | cytosol | 2.7.1.60 | hprK | -
AMANAPEr: N-acetylmannosamine 6-phosphate epimerase | N-Acetyl-D-mannosamine 6-phosphate ⇌ N-Acetyl-D-glucosamine 6-phosphate | cytosol | 5.1.3.9 | AC1U0W_RS03880 | -
AGDC: N-acetylglucosamine-6-phosphate deacetylase | N-Acetyl-D-glucosamine 6-phosphate + H2O → Acetate + D-Glucosamine 6-phosphate | cytosol | 3.5.1.25 | nagA | -
G6PDA: Glucosamine-6-phosphate deaminase | D-Glucosamine 6-phosphate + H2O → D-Fructose 6-phosphate + Ammonium | cytosol | 3.5.99.6 | AC1U0W_RS00555 or AC1U0W_RS10950 | -
F6PP: D-fructose 6-phosphate phosphatase | D-Fructose 6-phosphate + H2O → D-Fructose + Phosphate | cytosol | - | AC1U0W_RS05145 | -
HEX7: Hexokinase (D-fructose:ATP) | ATP + D-Fructose → ADP + D-Fructose 6-phosphate + H+ | cytosol | 2.7.1.4 | scrK | -
MAN6PI: Mannose-6-phosphate isomerase | D-Mannose 6-phosphate ⇌ D-Fructose 6-phosphate | cytosol | 5.3.1.8 | WP_025083196.1 | -
XYLI2: Xylose isomerase | D-Glucose ⇌ D-Fructose | cytosol | 5.3.1.5 | WP_025082450.1 | -
ARABDI: L-fucose isomerase | D Arabinose ⇌ D-Ribulose | cytosol | 5.3.1.3 | mutS | -
ARGDr: Arginine deiminase | L-Arginine + H2O → L-Citrulline + Ammonium | cytosol | 3.5.3.6 | WP_025082816.1 | -
BGLA1: 6-phospho-beta-glucosidase | H2O + 6pgg c → D-Glucose 6-phosphate + D-Glucose | cytosol | - | WP_025083588.1 | -
CYTDH: Cytidine hydrolase | Cytidine + H2O → Cytosine + D-Ribose | cytosol | 3.2.2.8 | WP_025082849.1 | -
RBK: Ribokinase | ATP + D-Ribose → ADP + H+ + Alpha-D-Ribose 5-phosphate | cytosol | 2.7.1.15 | rbsK | -
R5PP: Ribose 5-phosphate phosphatase | H2O + Alpha-D-Ribose 5-phosphate → Phosphate + D-Ribose | cytosol | - | AC1U0W_RS05145 | -
DDGLK: 2-dehydro-3-deoxygluconokinase | 2-Dehydro-3-deoxy-D-gluconate + ATP → 2-Dehydro-3-deoxy-D-gluconate 6-phosphate + ADP + H+ | cytosol | 2.7.1.45 | WP_081779517.1 | -
DRBK: Deoxyribokinase | ATP + Deoxyribose → 2-Deoxy-D-ribose 5-phosphate + ADP + H+ | cytosol | 2.7.1.15 | rbsK | -
DRPA: Deoxyribose-phosphate aldolase | 2-Deoxy-D-ribose 5-phosphate → Acetaldehyde + Glyceraldehyde 3-phosphate | cytosol | 4.1.2.4 | WP_025082999.1 | -
TGBPA: Tagatose-bisphosphate aldolase | D-Tagatose 1,6-biphosphate ⇌ Dihydroxyacetone phosphate + Glyceraldehyde 3-phosphate | cytosol | 4.1.2.40 | WP_025082700.1 | -
G3PD2: Glycerol-3-phosphate dehydrogenase (NADP) | Glycerol 3-phosphate + NADP+ ⇌ Dihydroxyacetone phosphate + H+ + NADPH | cytosol | 1.1.1.94 | AC1U0W_RS10315 | -
RMPA: Rhamnulose-1-phosphate aldolase | L-Rhamnulose 1-phosphate ⇌ Dihydroxyacetone phosphate + L-Lactaldehyde | cytosol | 4.1.2.19 | WP_035439329.1 | -
LCADi: Lactaldehyde dehydrogenase | H2O + L-Lactaldehyde + NAD+ → 2 H+ + L-Lactate + NADH | cytosol | 1.2.1.22 | - | -
LCARS: Lacaldehyde reductase (S-propane-1,2-diol forming) | H+ + L-Lactaldehyde + NADH ⇌ (S)-Propane-1,2-diol + NAD+ | cytosol | 1.1.1.77 | - | -
PPDD: Propanediol dehydratase | (S)-Propane-1,2-diol → H2O + Propanal | cytosol | 4.2.1.28 | WP_025083102.1 and AC1U0W_RS01495 and WP_025083104.1 | -
PPM2: Phosphopentomutase 2 (deoxyribose) | 2-Deoxy-D-ribose 1-phosphate ⇌ 2-Deoxy-D-ribose 5-phosphate | cytosol | 5.4.2.7 | - | -
FRUK: Fructose-1-phosphate kinase | ATP + D-Fructose 1-phosphate → ADP + D-Fructose 1,6-bisphosphate + H+ | cytosol | 2.7.1.56 | pfkB or pfkB | -
GALS3: A-galactosidase (melibiose) | H2O + Melibiose → D-Galactose + D-Glucose | cytosol | 3.2.1.22 | WP_025083661.1 | -
GALKr: Galactokinase | ATP + D-Galactose ⇌ ADP + Alpha-D-Galactose 1-phosphate + H+ | cytosol | 2.7.1.6 | AC1U0W_RS08905 | -
UGLT: UDPglucose--hexose-1-phosphate uridylyltransferase | Alpha-D-Galactose 1-phosphate + UDPglucose ⇌ D-Glucose 1-phosphate + UDPgalactose | cytosol | 2.7.7.12 | - | -
UDPG4E: UDPglucose 4-epimerase | UDPglucose ⇌ UDPgalactose | cytosol | 5.1.3.2 | galE | -
GNK: Gluconokinase | ATP + D-Gluconate → 6-Phospho-D-gluconate + ADP + H+ | cytosol | 2.7.1.12 | gntK | -
HADPCOADH3: 3-hydroxyadipyl-CoA dehydrogenase (NAD+) | (3S)-3-Hydroxyadipyl-CoA + NAD+ ⇌ H+ + NADH + 3-Oxoadipyl-CoA | cytosol | 1.1.1.35 | - | -
INOSR: Ketoinositol reductase | Myo-Inositol + NADP+ ⇌ H+ + NADPH + 2-Inosose | cytosol | - | WP_035439050.1 | -
LACZ: B-galactosidase | H2O + Lactose → D-Galactose + D-Glucose | cytosol | 3.2.1.23 | WP_025082655.1 or WP_081779550.1 | -
MLTG5: Maltodextrin glucosidase (maltoheptaose) | H2O + Maltoheptaose → D-Glucose + Maltohexaose | cytosol | 3.2.1.20 | WP_025083661.1 or WP_025083707.1 | -
MLTG4: Maltodextrin glucosidase (maltohexaose) | H2O + Maltohexaose → D-Glucose + Maltopentaose | cytosol | 3.2.1.20 | WP_025083661.1 or WP_025083707.1 | -
MLTG3: Maltodextrin glucosidase (maltopentaose) | H2O + Maltopentaose → D-Glucose + Maltotetraose | cytosol | 3.2.1.74 | WP_025083661.1 or WP_025083707.1 | -
MLTG2: Maltodextrin glucosidase (maltotetraose) | H2O + Maltotetraose → D-Glucose + Maltotriose | cytosol | - | WP_025083661.1 or WP_025083707.1 | -
MLTG1: Maltodextrin glucosidase (maltotriose) | H2O + Maltotriose → D-Glucose + Maltose | cytosol | 3.2.1.20 | WP_025083661.1 or WP_025083707.1 | -
MMM: Methylmalonyl-CoA mutase | Succinyl-CoA → (S)-Methylmalonyl-CoA | cytosol | - | - | -
OBTFL: 2-Oxobutanoate formate lyase | 2-Oxobutanoate + CoA → Formate + Propanoyl-CoA | cytosol | 2.3.1.54 | pflB or (pflA and pflB) | -
PTA2: Phosphate acetyltransferase | Phosphate + Propanoyl-CoA → CoA + Propanoyl phosphate | cytosol | 2.3.1.8 | WP_025083600.1 | -
PPAKr: Propionate kinase | ADP + Propanoyl phosphate ⇌ ATP + Propionate (n-C3:0) | cytosol | 2.7.2.15 | WP_025082718.1 or AC1U0W_RS01430 or AC1U0W_RS05815 | -
ACCOAL: Acetate-CoA ligase (ADP-forming) | ATP + CoA + Propionate (n-C3:0) → ADP + Phosphate + Propanoyl-CoA | cytosol | 6.2.1.13 | - | -
PFK_2: Phosphofructokinase | ATP + D-Tagatose 6-phosphate → ADP + H+ + D-Tagatose 1,6-biphosphate | cytosol | 2.7.1.56 | pfkA or lacC | -
PGLYCP: Phosphoglycolate phosphatase | 2-Phosphoglycolate + H2O → Glycolate + Phosphate | cytosol | 3.1.3.18 | WP_035438908.1 or AC1U0W_RS07440 | -
GLYCTO4: Glycolate oxidase | 2-Demethylmenaquinone 8 + Glycolate → 2-Demethylmenaquinol 8 + Glyoxylate | cytosol | - | - | -
PMANM: Phosphomannomutase | D-Mannose 1-phosphate ⇌ D-Mannose 6-phosphate | cytosol | 5.4.2.8 | AC1U0W_RS10300 | -
MN6PP: Mannose 6-phosphate phosphatase | H2O + D-Mannose 6-phosphate → D-Mannose + Phosphate | cytosol | - | AC1U0W_RS05145 or AC1U0W_RS10885 | -
HEX4: Hexokinase (D-mannose:ATP) | ATP + D-Mannose → ADP + H+ + D-Mannose 6-phosphate | cytosol | 2.7.1.7 | - | -
RMI: L-rhamnose isomerase | L-Rhamnose ⇌ L-Rhamnulose | cytosol | 5.3.1.14 | WP_025083984.1 | -
RMK: Rhamnulokinase | ATP + L-Rhamnulose → ADP + H+ + L-Rhamnulose 1-phosphate | cytosol | 2.7.1.5 | WP_025083982.1 | -
SUCR: Sucrose hydrolyzing enzyme | H2O + Sucrose → D-Fructose + D-Glucose | cytosol | 3.2.1.48 | WP_025083707.1 | -
TRE6PH: Trehalose-6-phosphate hydrolase | H2O + Alpha,alpha'-Trehalose 6-phosphate → D-Glucose 6-phosphate + D-Glucose | cytosol | 3.2.1.93 | WP_035438958.1 | -
URIH: Uridine hydrolase | H2O + Uridine → D-Ribose + Uracil | cytosol | 3.2.2.3 | WP_025082849.1 | -
VOR2b: 3-methyl-2-oxobutanoate dehydrogenase (ferredoxin) | 3-Methyl-2-oxobutanoate + CoA + Ferredoxin (oxidized form 4:2) ⇌ CO2 + H+ + Isobutyryl-CoA + Ferredoxin (reduced form 4:2) | cytosol | - | - | -
XYLI1: Xylose isomerase | D-Xylose ⇌ D-Xylulose | cytosol | 5.3.1.5 | WP_025082450.1 | -
XYLK: Xylulokinase | ATP + D-Xylulose → ADP + H+ + D-Xylulose 5-phosphate | cytosol | 2.7.1.17 | - | -
G3PT: Glycerol-3-phosphatase | Glycerol 3-phosphate + H2O → Glycerol + Phosphate | cytosol | 3.1.3.21 | AC1U0W_RS05145 | -
GLYK: Glycerol kinase | ATP + Glycerol → ADP + Glycerol 3-phosphate + H+ | cytosol | 2.7.1.30 | glpK | -